Organism: Rhynchosporium graminicola. Proteins placed by automatic annotation (unreviewed entries).

Sub-pathway: myo-inositol from D-glucose 6-phosphate
Step 1 of 2: inositol-3-phosphate synthase (EC 5.5.1.4). Genes: RCO7_00938 (A0A1E1JUQ6)
  D-glucose 6-phosphate = 1D-myo-inositol 3-phosphate [RHEA:10716]
Step 2 of 2: inositol-phosphate phosphatase (EC 3.1.3.25). Genes: RCO7_05424 (A0A1E1KUY6), RCO7_10745 (A0A1E1L2L4), RCO7_11474 (A0A1E1LQU7)
  a myo-inositol phosphate + H2O = myo-inositol + phosphate [RHEA:24056]

Pathway: myo-inositol biosynthesis (polyol metabolism) in Rhynchosporium graminicola.
